Organism: Trifolium pratense
Source: RedcloverCyc enzyme list, placed on PMN pathways by enzyme name (computationally predicted pathway/genome database)

Reaction steps:
1. castasterone + 3'-phosphoadenylyl-sulfate => a castasterone-sulfate + adenosine 3',5'-bisphosphate (EC 2.8.2)
   no enzyme is linked to this step in the database
2. brassinolide + 3'-phosphoadenylyl-sulfate => a brassinolide sulfate + adenosine 3',5'-bisphosphate (EC 2.8.2)
   no enzyme is linked to this step in the database
3. brassinolide + UDP-α-D-glucose => brassinolide-23-O-glucoside + UDP + H+ (EC 2.4.1)
   no enzyme is linked to this step in the database
4. castasterone + UDP-α-D-glucose => castasterone-23-O-glucoside + UDP + H+ (EC 2.4.1)
   no enzyme is linked to this step in the database
5. brassinolide + dioxygen + a reduced two electron carrier => 26-hydroxybrassinolide + H2O + an oxidized electron carrier
   enzyme: brassinolide C-26 hydroxylase, encoded by TP57577_TGAC_V2_GENE8976, TP57577_TGAC_V2_GENE24430, TP57577_TGAC_V2_GENE8153, TP57577_TGAC_V2_GENE20046, TP57577_TGAC_V2_GENE27281, TP57577_TGAC_V2_GENE20047, TP57577_TGAC_V2_GENE20045, TP57577_TGAC_V2_GENE20069, TP57577_TGAC_V2_GENE29757, TP57577_TGAC_V2_GENE3026, TP57577_TGAC_V2_GENE3066, TP57577_TGAC_V2_GENE10731, TP57577_TGAC_V2_GENE39299
6. castasterone + dioxygen + a reduced two electron carrier => 26-hydroxycastasterone + H2O + an oxidized electron carrier (EC 1.14.14)
   enzyme: castasterone C-26 hydroxylase, encoded by TP57577_TGAC_V2_GENE8976, TP57577_TGAC_V2_GENE24430, TP57577_TGAC_V2_GENE8153, TP57577_TGAC_V2_GENE20046, TP57577_TGAC_V2_GENE27281, TP57577_TGAC_V2_GENE20047, TP57577_TGAC_V2_GENE20045, TP57577_TGAC_V2_GENE20069, TP57577_TGAC_V2_GENE29757, TP57577_TGAC_V2_GENE3026, TP57577_TGAC_V2_GENE3066, TP57577_TGAC_V2_GENE10731, TP57577_TGAC_V2_GENE39299

Genes (13): TP57577_TGAC_V2_GENE8976, TP57577_TGAC_V2_GENE24430, TP57577_TGAC_V2_GENE8153, TP57577_TGAC_V2_GENE20046, TP57577_TGAC_V2_GENE27281, TP57577_TGAC_V2_GENE20047, TP57577_TGAC_V2_GENE20045, TP57577_TGAC_V2_GENE20069, TP57577_TGAC_V2_GENE29757, TP57577_TGAC_V2_GENE3026, TP57577_TGAC_V2_GENE3066, TP57577_TGAC_V2_GENE10731, TP57577_TGAC_V2_GENE39299

The pathway described above is: brassinosteroids inactivation

Identifier: PWY-6546
Pathway class: Metabolite Inactivation; Metabolic Clusters; Plant Hormone Degradation
Linked pathways: brassinolide -> brassinosteroid biosynthesis II -> brassinosteroid biosynthesis I; castasterone -> brassinosteroid biosynthesis II -> brassinosteroid biosynthesis I
Evidence in the reference record: experimental
References: PMID 14605216, 16214889

Summary (from the reference record of this pathway):
Brassinosteroids (BR) are growth-promoting plant hormones. Brassinolide is the most active BR, whereas 26-hydroxybrassinolide is an inactive hormone [PMID 14605216]. Two CYP450s have been identified in Arabidopsis to inactivate BR, however via different biochemical mechanisms. CYP734A1 (previously called CYP72B1) was shown, biochemically and genetically, to be a C-26 hydroxylase that inactivates BR by converting brassinolide and castasteron to 26-hydroxybrassinolide and 26-hydroxycastasterone, respectively [PMID 14605216]. CYP72C1 is a homolog of CYP734A1. Although metabolite analysis of CYP72C1 over-expression mutant indicated that brassinolide, castasterone, 6-deoxocastasterone, 3-dehydro-6-deoxoteasterone, 6-deoxotyphasterol and typhasterol are all potential substrates of CYP72C1, no corresponding C-26 hydroxylation products was found [PMID 15773851]. The mode of action for CYP72C1 is unclear. In addition to 26-hydroxylation, BR may be inactivated by 23-O-glucosulation. Over-expression of the Arabidopsis UDP-glucosyltransferase UGT73C5 in Arabidopsis plants led to BR-deficient phenotypes. Feeding the UGT73C5-overexpressing plants with castasterone (CS) and brassinolide (BL) caused a two orders of magnitude increase of 23-O-glucosides of CS and BL. The results suggested a role of glucosylation by UGT73C5 in BR homeostasis [PMID 16214889]. A brassinosteroid sulfotransferase activity was also found in Arabidopsis which indicating another possible route of BR-inactivation [PMID 17039368].
